Chorismate biosynthesis in Leeuwenhoekiella aequorea

Class: Metabolic intermediate biosynthesis. Proteins placed by automatic annotation (unreviewed entries).

Sub-pathway: chorismate from D-erythrose 4-phosphate and phosphoenolpyruvate
Step 3 of 7: 3-dehydroquinate dehydratase (EC 4.2.1.10). Genes: aroQ (DSM00_1440, A0A4Q0PAM7)
  3-dehydroquinate = 3-dehydroshikimate + H2O [RHEA:21096]
Step 5 of 7: shikimate kinase (EC 2.7.1.71). Genes: aroK (DSM00_2559, A0A4V1KQD6)
  shikimate + ATP = 3-phosphoshikimate + ADP + H(+) [RHEA:13121]
Step 6 of 7: 3-phosphoshikimate 1-carboxyvinyltransferase (EC 2.5.1.19). Genes: aroA (DSM00_548, A0A4Q0PD32)
  3-phosphoshikimate + phosphoenolpyruvate = 5-O-(1-carboxyvinyl)-3-phosphoshikimate + phosphate [RHEA:21256]
Step 7 of 7: chorismate synthase (EC 4.2.3.5). Genes: aroC (DSM00_1561, A0A4Q0P8F8)
  5-O-(1-carboxyvinyl)-3-phosphoshikimate = chorismate + phosphate [RHEA:21020]
